# TGF-beta signaling pathway - Cotesia typhae
KEGG pathway ctyp04350
Organism: Cotesia typhae (Eukaryotes > Animals > Insects > Hymenoptera)
The steps and any description are KEGG's general ones. This genome's genes are matched to them by orthology.
Only part of this genome's gene assignments is listed here.
Class: Environmental Information Processing > Signal transduction

The transforming growth factor-beta (TGF-beta) family members, which include TGF-betas, activins and bone morphogenetic proteins (BMPs), are structurally related secreted cytokines found in species ranging from worms and insects to mammals. A wide spectrum of cellular functions such as proliferation, apoptosis, differentiation and migration are regulated by TGF-beta family members. TGF-beta family member binds to the Type II receptor and recruits Type I, whereby Type II receptor phosphorylates and activates Type I. The Type I receptor, in turn, phosphorylates receptor-activated Smads ( R-Smads: Smad1, Smad2, Smad3, Smad5, and Smad8). Once phosphorylated, R-Smads associate with the co-mediator Smad, Smad4, and the heteromeric complex then translocates into the nucleus. In the nucleus, Smad complexes activate specific genes through cooperative interactions with other DNA-binding and coactivator (or co-repressor) proteins.

## Interactions and regulation (reference wiring, genes placed by orthology)
Key: -> activation, -| inhibition, => induced expression, =| repressed expression, --- binding, -+- dissociation, ..> indirect effect, -/- lost interaction, ... state change.
141528719 [BMP4] -> Tkv/Sax
Tkv/Sax -> Mad (phosphorylation)
Actbeta -> Tkv/Sax
141523862 [CHRD] -| 141528719 [BMP4]
Mad -> Med
the complex of Med + Mad => Emc
Rl -| Mad; Smox
Smox -> Med
L(2)k09913/141527989 [TMEM53] -| Mad
Man1 -| Mad; Smox
Babo -> Smox (phosphorylation)
Dad -| Smox; Mad
Dad --- Smurf
Smurf -| Babo
the complex of Med + Smox -> the complex of Dp + 141531898 [E2F4_5] + 141526022 [RBL1]
the complex of Dp + 141531898 [E2F4_5] + 141526022 [RBL1] =| Myc
the complex of Skpa/141537518 [SKP1] + Cul1 + Roc1a -| Smox
141536976 [SKI] --- the complex of Hdac1 + Sin3a
the complex of 141536976 [SKI] + Hdac1 + Sin3a -| Med
141538120 [FST] -| Actbeta
Actbeta -> Put
Sax -> Smox (phosphorylation)
Rho1 -> Rock2
Mts/Pp2a-29b -> 141531640 [RPS6KB]/141531833 [RPS6KB] (dephosphorylation)

## Genes
Skpa (141534358): (RefSeq) S-phase kinase associated protein 1 SKP1-related A [K03094]
141537518: S-phase kinase-associated protein 1-like [K03094]
Cul1 (141532814): cullin 1 [K03347]
Pp2a-29b (141536211): serine/threonine-protein phosphatase 2A regulatory subunit A [K03456]
Roc1a (141526110): (RefSeq) regulator of cullins 1a isoform X1 [K03868; EC 2.3.2.32]
Rl (141530262): (RefSeq) mitogen-activated protein kinase rl [K04371; EC 2.7.11.24]
Myc (141526990): Myc proto-oncogene protein [K04377]
Mts (141527260): (RefSeq) protein phosphatase 2 catalytic subunit mts [K04382; EC 3.1.3.16]
141535546: CREB-binding protein isoform X1 [K04498; EC 2.3.1.48]
Med (141525275): mothers against decapentaplegic homolog 4 [K04501]
Rho1 (141526898): (RefSeq) ras-like GTP-binding protein Rho1 isoform X1 [K04513]
Rock2 (141538176): (RefSeq) LOW QUALITY PROTEIN: rho-associated, coiled-coil containing protein kinase 2 [K04514; EC 2.7.11.39]
141523862: chordin [K04657]
141538120: follistatin [K04661]
141528719: bone morphogenetic protein 4 [K04662]
Babo (141536266): (RefSeq) TGF-beta receptor type-1 babo isoform X1 [K04674; EC 2.7.11.30]
Sax (141538087): (RefSeq) type I BMP receptor saxophone [K04675; EC 2.7.11.30]
Mad (141530267): mothers against decapentaplegic homolog 1 [K04676]
Dad (141531379): mothers against decapentaplegic homolog 6 [K04677]
Smurf (141529836): (RefSeq) SMAD specific E3 ubiquitin protein ligase isoform X1 [K04678; EC 2.3.2.26]
141526022: retinoblastoma-like protein 1 [K04681]
141531898: transcription factor E2F4/5 [K04682]
Dp (141536429): transcription factor Dp-1 [K04683]
141531640: ribosomal protein S6 kinase beta-1 [K04688; EC 2.7.11.1]
141531833: ribosomal protein S6 kinase beta-1 [K04688; EC 2.7.11.1]
Hdac1 (141536044): (RefSeq) histone deacetylase 1 [K06067; EC 3.5.1.98]
Sin3a (141526406): paired amphipathic helix protein Sin3a [K11644]
Tkv (141532844): (RefSeq) serine/threonine receptor kinase thickveins isoform X1 [K13578; EC 2.7.11.30]
Put (141529887): (RefSeq) activin A receptor type 2 punt [K13596; EC 2.7.11.30]
Emc (141538592): DNA-binding protein inhibitor ID, other [K17696]
Man1 (141528856): inner nuclear membrane protein Man1 [K19410]
Actbeta (141526817): inhibin beta B chain [K22687]
141524898: thrombospondin type-1 domain-containing protein 4 [K23377]
Smox (141528034): mothers against decapentaplegic homolog 3 [K23605]
141536976: Ski oncogene [K26503]
L(2)k09913 (141526212): transmembrane protein 53 [K28359]
141527989: transmembrane protein 53 [K28359]
